Organism: Acer truncatum
Source: MapMan bin assignment (PLAZA 5.0)

Genes assigned to this bin (3):
- Atru.chr9.564
- Atru.chr7.1669
- Atru.chr8.1429

MapMan bin: Cell cycle organisation > DNA replication > elongation > single-stranded-DNA binding RPA complex > component RPA1
Identifier: 13.2.3.5.1
Parent bin: Cell cycle organisation > DNA replication > elongation > single-stranded-DNA binding RPA complex
